Biosynthesis of various plant secondary metabolites - Corynebacterium coyleae
KEGG pathway ccoy00999
Organism: Corynebacterium coyleae (Prokaryotes > Bacteria > Actinomycetota > Corynebacterium)
Projected from a reference pathway through KEGG orthologs, so not all of it need apply to this organism.
Class: Metabolism > Biosynthesis of other secondary metabolites

Reactions
* L-Methionine => S-Adenosyl-L-methionine. Orthophosphate + Diphosphate + S-Adenosyl-L-methionine <=> ATP + L-Methionine + H2O (R00177, EC 2.5.1.6). Catalysed by S-adenosylmethionine synthetase: metK1 (CCOY_06855).
